MapMan bin: Cell wall organisation > lignin > monolignol conjugation and polymerization > lignin peroxidase
Species: Vanilla planifolia
Database: MapMan bin assignment (PLAZA 5.0)
Identifier: 21.6.2.3
Parent bin: Cell wall organisation > lignin > monolignol conjugation and polymerization

Genes assigned to this bin (2):
- HPP92_000277
- HPP92_023139
